Phospholipid metabolism in Lacticaseibacillus camelliae DSM 22697 = JCM 13995

Class: Lipid metabolism. Proteins placed by automatic annotation (unreviewed entries).

Member: acyl phosphate:glycerol-3-phosphate acyltransferase (EC 2.3.1.275). Genes: plsY (FC75_GL000115, A0A0R2FB73)
  an acyl phosphate + sn-glycerol 3-phosphate = a 1-acyl-sn-glycero-3-phosphate + phosphate [RHEA:34075]
Member: phosphate acyltransferase (EC 2.3.1.274). Genes: plsX (FC75_GL000133, A0A0R2EUD6)
  a fatty acyl-[ACP] + phosphate = an acyl phosphate + holo-[ACP] [RHEA:42292]
